Flagellar assembly - Candidatus Desulforudis audaxviator
KEGG pathway dau02040
Organism: Candidatus Desulforudis audaxviator (Prokaryotes > Bacteria > Clostridia > Desulforudis)
The steps and any description are KEGG's general ones. This genome's genes are matched to them by orthology.
Class: Cellular Processes > Cell motility

## Genes
Daud_1766: flagellar hook-basal body complex subunit FliE [K02408]
Daud_1765: flagellar M-ring protein FliF [K02409]
Daud_1764: flagellar motor switch protein FliG [K02410]
Daud_1763: Flagellar biosynthesis/type III secretory pathway protein-like protein [K02411]
Daud_1762: flagellar protein export ATPase FliI [K02412; EC 7.4.2.8]
Daud_1761: flagellar export protein FliJ [K02413]
Daud_1756: flagellar basal body-associated protein FliL [K02415]
Daud_1737: flagellar motor switch protein FliM [K02416]
Daud_1736: CheC, inhibitor of MCP methylation [K02417]
Daud_1755: surface presentation of antigens (SPOA) protein [K02417]
Daud_1754: hypothetical protein [K02418]
Daud_1753: flagellar biosynthetic protein FliP [K02419]
Daud_1751: flagellar biosynthetic protein FliQ [K02420]
Daud_1750: flagellar biosynthetic protein FliR [K02421]
Daud_1748: flagellar biosynthesis protein FlhA [K02400]
Daud_1749: flagellar biosynthetic protein FlhB [K02401]
Daud_1768: flagellar basal-body rod protein FlgB [K02387]
Daud_1767: flagellar basal-body rod protein FlgC [K02388]
Daud_1759: flagellar hook capping protein [K02389]
Daud_1757: protein of unknown function DUF1078 domain protein [K02390]
Daud_1742: flagellar basal body rod protein [K02391]
Daud_1788: flagellar hook-associated protein FlgK [K02396]
Daud_1787: flagellar hook-associated protein 3 [K02397]
Daud_1781: flagellin domain protein [K02406]
Daud_1783: flagellar hook-associated 2 domain protein [K02407]
Daud_1784: flagellar protein FliS [K02422]
Daud_1794: MotA/TolQ/ExbB proton channel [K02556]
Daud_1795: OmpA/MotB domain protein [K02557]
Daud_1790: anti-sigma-28 factor, FlgM [K02398]
Daud_0492: RNA polymerase, sigma 70 subunit, RpoD family [K03086]
Daud_1744: RNA polymerase, sigma 28 subunit, FliA/WhiG family [K02405]
